Streptomycin biosynthesis - Microbacter sp. GSS18
KEGG pathway mica00521
Organism: Microbacter sp. GSS18 (Prokaryotes > Bacteria > Bacteroidota > Microbacter)
Genes are placed on KEGG's reference pathway by orthology. The organism may not use every step.
Class: Metabolism > Biosynthesis of other secondary metabolites

[dTDP-L-Rha biosynthesis, Glc-1P => dTDP-L-Rha (module M00793, complete in this genome)]
(1) D-Glucose 1-phosphate => dTDP-glucose. dTTP + D-Glucose 1-phosphate <=> Diphosphate + dTDP-glucose (R02328, EC 2.7.7.24). Catalysed by glucose-1-phosphate thymidylyltransferase: rfbA (P0L94_09020).
(2) dTDP-glucose => dTDP-4-oxo-6-deoxy-D-glucose. dTDP-glucose <=> dTDP-4-oxo-6-deoxy-D-glucose + H2O (R06513, EC 4.2.1.46). Catalysed by dTDP-glucose 4,6-dehydratase: rfbB (P0L94_09025).
(3) dTDP-4-oxo-6-deoxy-D-glucose <=> dTDP-4-dehydro-beta-L-rhamnose (R06514, EC 5.1.3.13). Catalysed by dTDP-4-dehydrorhamnose 3,5-epimerase/reductase: P0L94_09030.
(4) dTDP-4-dehydro-beta-L-rhamnose => dTDP-L-rhamnose. dTDP-L-rhamnose + NADP+ <=> dTDP-4-dehydro-beta-L-rhamnose + NADPH + H+ (R02777, EC 1.1.1.133). Catalysed by dTDP-4-dehydrorhamnose 3,5-epimerase/reductase: P0L94_09030.

[Further reactions]
  D-Glucose 1-phosphate <=> D-Glucose 6-phosphate (R08639, EC 5.4.2.2). Catalysed by phosphoglucomutase: pgm (P0L94_11140).
  1D-myo-Inositol 3-phosphate => myo-Inositol. 1D-myo-Inositol 3-phosphate + H2O <=> myo-Inositol + Orthophosphate (R01187, EC 3.1.3.25). Catalysed by myo-inositol-1(or 4)-monophosphatase: P0L94_17880.
  myo-Inositol => 2,4,6/3,5-Pentahydroxycyclohexanone. myo-Inositol + NAD+ <=> 2,4,6/3,5-Pentahydroxycyclohexanone + NADH + H+ (R01183, EC 1.1.1.18). Catalysed by myo-inositol 2-dehydrogenase / D-chiro-inositol 1-dehydrogenase: P0L94_17985.
  D-Glucose => D-Glucose 6-phosphate. ATP + D-Glucose <=> ADP + D-Glucose 6-phosphate (R00299, EC 2.7.1.2). Catalysed by glucokinase: P0L94_06265, P0L94_08260, P0L94_09600.

[Modules complete in this genome]
  dTDP-L-Rha biosynthesis, Glc-1P => dTDP-L-Rha (M00793)
